(R)-pantothenate biosynthesis in Jezberella montanilacus

Class: Cofactor biosynthesis. Proteins placed by automatic annotation (unreviewed entries).

Sub-pathway: (R)-pantoate from 3-methyl-2-oxobutanoate
Step 1 of 2: 3-methyl-2-oxobutanoate hydroxymethyltransferase (EC 2.1.2.11). Genes: panB (BCM14_1281, A0A2T0XHM6)
  (6R)-5,10-methylene-5,6,7,8-tetrahydrofolate + 3-methyl-2-oxobutanoate + H2O = 2-dehydropantoate + (6S)-5,6,7,8-tetrahydrofolate [RHEA:11824]
Step 2 of 2: 2-dehydropantoate 2-reductase (EC 1.1.1.169). Genes: BCM14_1991 (A0A2T0XF42), BCM14_1146 (A0A2T0XL82)
  (R)-pantoate + NADP(+) = 2-dehydropantoate + NADPH + H(+) [RHEA:16233]

Sub-pathway: (R)-pantothenate from (R)-pantoate and beta-alanine
Step 1 of 1: pantoate--beta-alanine ligase (AMP-forming) (EC 6.3.2.1). Genes: panC (BCM14_2521, A0A2T0XCW2)
  (R)-pantoate + beta-alanine + ATP = (R)-pantothenate + AMP + diphosphate + H(+) [RHEA:10912]
